Organism: Anthoceros agrestis
Source: MapMan bin assignment (PLAZA 5.0)

Helicase component eIF4A3 (2):
AagrBONN_evm.TU.Sc2ySwM_344.4847, AagrBONN_evm.TU.Sc2ySwM_228.1016__1017

Component Magoh (1):
AagrBONN_evm.TU.Sc2ySwM_344.2698

Component Y14 (3):
AagrBONN_evm.TU.Sc2ySwM_362.1414, AagrBONN_evm.TU.Sc2ySwM_344.1745, AagrBONN_evm.TU.Sc2ySwM_344.5320

Component CASC3 (1):
AagrBONN_evm.TU.Sc2ySwM_117.2898

MapMan bin: Protein biosynthesis > mRNA quality control > Exon Junction complex (EJC) > core components
Identifier: 17.3.1.1
Parent bin: Protein biosynthesis > mRNA quality control > Exon Junction complex (EJC)
Child terms with annotated genes: Protein biosynthesis > mRNA quality control > Exon Junction complex (EJC) > core components > helicase component eIF4A3 (2); Protein biosynthesis > mRNA quality control > Exon Junction complex (EJC) > core components > component Magoh (1); Protein biosynthesis > mRNA quality control > Exon Junction complex (EJC) > core components > component Y14 (3); Protein biosynthesis > mRNA quality control > Exon Junction complex (EJC) > core components > component CASC3 (1)
